A KEGG organism pathway
Organism: Aerophototrophica crusticola (Prokaryotes > Bacteria > Alphaproteobacteria > Aerophototrophica)
Genes are placed on KEGG's reference pathway by orthology. The organism may not use every step.
Only part of this genome's gene assignments is listed here.

Reactions:
Links (R)-(+)-Citronellal and Citronellate. (R)-(+)-Citronellal + NAD+ + H2O <=> Citronellate + NADH + H+ (R08087, EC 1.2.1.-). Catalysed by citronellol/citronellal dehydrogenase: HHL28_09240.
Links (S)-(-)-Citronellal and Citronellate. (S)-(-)-Citronellal + NAD+ + H2O <=> Citronellate + NADH + H+ (R08096, EC 1.2.1.-). Catalysed by citronellol/citronellal dehydrogenase: HHL28_09240.
Links beta-Citronellol and (R)-(+)-Citronellal. beta-Citronellol + NAD+ <=> (R)-(+)-Citronellal + NADH + H+ (R10125, EC 1.1.1.-). Catalysed by citronellol/citronellal dehydrogenase: HHL28_09240.
Links (-)-Citronellol and (S)-(-)-Citronellal. (-)-Citronellol + NAD+ <=> (S)-(-)-Citronellal + NADH + H+ (R10126, EC 1.1.1.-). Catalysed by citronellol/citronellal dehydrogenase: HHL28_09240.

Name of this pathway: Pinene, camphor and geraniol degradation - Aerophototrophica crusticola
KEGG pathway acru00907
Class: Metabolism > Metabolism of terpenoids and polyketides
